Organism: Carpinus fangiana
Source: MapMan bin assignment (PLAZA 5.0)

Genes assigned to this bin (1):
- Cfa014617

MapMan bin: Solute transport > channels > VIC superfamily > voltage-gated calcium cation channel (TPC)
Identifier: 24.3.2.1
Parent bin: Solute transport > channels > VIC superfamily
